A KEGG organism pathway
Organism: Curtobacterium aetherium (Prokaryotes > Bacteria > Actinomycetota > Curtobacterium)
The steps and any description are KEGG's general ones. This genome's genes are matched to them by orthology.
Only part of this genome's gene assignments is listed here.

Reaction sequence 1:
(1) Pyruvate + Thiamin diphosphate => 2-(alpha-Hydroxyethyl)thiamine diphosphate. Pyruvate + Thiamin diphosphate <=> 2-(alpha-Hydroxyethyl)thiamine diphosphate + CO2 (R00014, EC 1.2.4.1). Catalysed by pyruvate dehydrogenase E1 component: aceE (KM842_06245).
(2) 2-(alpha-Hydroxyethyl)thiamine diphosphate + Enzyme N6-(lipoyl)lysine <=> [Dihydrolipoyllysine-residue acetyltransferase] S-acetyldihydrolipoyllysine + Thiamin diphosphate (R03270, EC 1.2.4.1). Catalysed by pyruvate dehydrogenase E1 component: aceE.
(3) [Dihydrolipoyllysine-residue acetyltransferase] S-acetyldihydrolipoyllysine <=> Acetyl-CoA + Enzyme N6-(dihydrolipoyl)lysine. Acetyl-CoA + Enzyme N6-(dihydrolipoyl)lysine <=> CoA + [Dihydrolipoyllysine-residue acetyltransferase] S-acetyldihydrolipoyllysine (R02569, EC 2.3.1.12). Catalysed by pyruvate dehydrogenase E2 component (dihydrolipoyllysine-residue acetyltransferase): sucB (KM842_05980).
- Alternative to steps 1-3: Pyruvate => Acetyl-CoA. Pyruvate + CoA + NAD+ <=> Acetyl-CoA + CO2 + NADH + H+ (R00209, EC 1.2.1.104). Catalysed by pyruvate dehydrogenase E1 component: aceE; dihydrolipoyl dehydrogenase: lpdA (KM842_05975); pyruvate dehydrogenase E2 component (dihydrolipoyllysine-residue acetyltransferase): sucB.
(4) Enzyme N6-(dihydrolipoyl)lysine <=> Enzyme N6-(lipoyl)lysine. Enzyme N6-(dihydrolipoyl)lysine + NAD+ <=> Enzyme N6-(lipoyl)lysine + NADH + H+ (R07618, EC 1.8.1.4). Catalysed by dihydrolipoyl dehydrogenase: lpdA.

Further reactions:
- Acetyl-CoA + Oxaloacetate <=> Citrate. Citrate + CoA <=> Acetyl-CoA + H2O + Oxaloacetate (R00351, EC 2.3.3.1). Catalysed by citrate synthase: KM842_08910.
- Succinyl-CoA <=> Succinate. ATP + Succinate + CoA <=> ADP + Orthophosphate + Succinyl-CoA (R00405, EC 6.2.1.5). Catalysed by succinyl-CoA synthetase alpha subunit: sucD (KM842_14935); succinyl-CoA synthetase beta subunit: sucC (KM842_14930).
- Succinate <=> Fumarate. Quinone + Succinate <=> Hydroquinone + Fumarate (R02164, EC 1.3.5.1). Catalysed by succinate dehydrogenase cytochrome b subunit: sdhC (KM842_02850); succinate dehydrogenase membrane anchor subunit: sdhD (KM842_02845).

Name of this pathway: Citrate cycle (TCA cycle) - Curtobacterium aetherium
KEGG pathway cuf00020
Class: Metabolism > Carbohydrate metabolism

Modules complete in this genome:
- Citrate cycle, first carbon oxidation, oxaloacetate => 2-oxoglutarate (M00010)
- Citrate cycle, second carbon oxidation, 2-oxoglutarate => oxaloacetate (M00011)
- Pyruvate oxidation, pyruvate => acetyl-CoA (M00307)
